1-deoxy-D-xylulose 5-phosphate biosynthesis in Pedobacter frigidisoli

Class: Metabolic intermediate biosynthesis. Proteins placed by automatic annotation (unreviewed entries).

Sub-pathway: 1-deoxy-D-xylulose 5-phosphate from D-glyceraldehyde 3-phosphate and pyruvate
Step 1 of 1: 1-deoxy-D-xylulose-5-phosphate synthase (EC 2.2.1.7). Genes: dxs (EZ449_19495, A0A4R0NQB1)
  D-glyceraldehyde 3-phosphate + pyruvate + H(+) = 1-deoxy-D-xylulose 5-phosphate + CO2 [RHEA:12605]
